Organism: Breoghania corrubedonensis. Proteins placed by automatic annotation (unreviewed entries).

Member: mannonate dehydratase (EC 4.2.1.8). Genes: uxuA (C8N35_1088, A0A2T5V5G1)
  D-mannonate = 2-dehydro-3-deoxy-D-gluconate + H2O [RHEA:20097]

Pathway: pentose and glucuronate interconversion (carbohydrate metabolism) in Breoghania corrubedonensis.
